FMN biosynthesis in Streptomyces rubrolavendulae

Class: Cofactor biosynthesis. Proteins placed by automatic annotation (unreviewed entries).

Sub-pathway: FMN from riboflavin (ATP route)
Step 1 of 1: riboflavin kinase (EC 2.7.1.26); FAD synthase (EC 2.7.7.2). Genes: ribF (A4G23_04236, A0A1D8G7D7)
  riboflavin + ATP = FMN + ADP + H(+) [RHEA:14357]
  FMN + ATP + H(+) = FAD + diphosphate [RHEA:17237]
